A KEGG organism pathway
Organism: Microcystis aeruginosa (Prokaryotes > Bacteria > Cyanobacteriota > Microcystis)
Projected from a reference pathway through KEGG orthologs, so not all of it need apply to this organism.

Reaction sequence 1 (genes listed for only part of it)
1) L-Glutamate => 4-Aminobutanoate. L-Glutamate <=> 4-Aminobutanoate + CO2 (R00261, EC 4.1.1.15). Catalysed by glutamate decarboxylase: MAE_41860.
2) 4-Aminobutanoate <=> Succinate semialdehyde. Reaction R01648 or R10178. No gene is listed for this step.
3) Succinate semialdehyde => Succinate. Succinate semialdehyde + NAD+ + H2O <=> Succinate + NADH + H+ (R00713, EC 1.2.1.16). Catalysed by succinate-semialdehyde dehydrogenase / glutarate-semialdehyde dehydrogenase: MAE_25340. Alternatively: Succinate semialdehyde + NADP+ + H2O <=> Succinate + NADPH + H+ (R00714, EC 1.2.1.16, 1.2.1.79). Catalysed by succinate-semialdehyde dehydrogenase / glutarate-semialdehyde dehydrogenase: MAE_25340.

Further reactions
- Acetyl-CoA <=> Acetoacetyl-CoA. 2 Acetyl-CoA <=> CoA + Acetoacetyl-CoA (R00238, EC 2.3.1.9). Catalysed by acetyl-CoA C-acetyltransferase: phaA (MAE_50060).
- Succinate <=> Fumarate. Quinone + Succinate <=> Hydroquinone + Fumarate (R02164, EC 1.3.5.1). Catalysed by succinate dehydrogenase flavoprotein subunit: MAE_56250; succinate dehydrogenase iron-sulfur subunit: MAE_13670; succinate dehydrogenase cytochrome b subunit: MAE_45610.
- Pyruvate => (S)-2-Acetolactate. (S)-2-Acetolactate + CO2 <=> 2 Pyruvate (R00226, EC 2.2.1.6). Catalysed by acetolactate synthase I/II/III large subunit: ilvB (MAE_06010), ilvG (MAE_50700); acetolactate synthase I/III small subunit: ilvN (MAE_48120).
- Pyruvate => Acetyl-CoA. 2 Reduced ferredoxin + Acetyl-CoA + CO2 + 2 H+ <=> 2 Oxidized ferredoxin + Pyruvate + CoA (R01196, EC 1.2.7.1). Catalysed by pyruvate-ferredoxin/flavodoxin oxidoreductase: MAE_38140.
- Butanal => Butanoyl-CoA. Butanal + CoA + NAD+ <=> Butanoyl-CoA + NADH + H+ (R01172, EC 1.2.1.10). Catalysed by acetaldehyde dehydrogenase / alcohol dehydrogenase: MAE_49340.
- (R)-3-Hydroxybutanoyl-CoA <=> Acetoacetyl-CoA. (R)-3-Hydroxybutanoyl-CoA + NADP+ <=> Acetoacetyl-CoA + NADPH + H+ (R01977, EC 1.1.1.36). Catalysed by acetoacetyl-CoA reductase: phaB (MAE_50050).
- (R)-3-Hydroxybutanoyl-CoA <=> Poly-beta-hydroxybutyrate. n (R)-3-Hydroxybutanoyl-CoA <=> Poly-beta-hydroxybutyrate + n CoA (R04254, EC 2.3.1.304). Catalysed by poly[(R)-3-hydroxyalkanoate] polymerase subunit PhaC: phaC (MAE_50030); poly[(R)-3-hydroxyalkanoate] polymerase subunit PhaE: phaE (MAE_50040).

Name of this pathway: Butanoate metabolism - Microcystis aeruginosa
KEGG pathway mar00650
Class: Metabolism > Carbohydrate metabolism
